# Escherichia coli UMNK88

Carbohydrate-active enzymes of this genome, by CAZy family (locus or protein name [GenBank protein]).
Taxonomy ID: 696406
Lineage: cellular organisms; Bacteria; Pseudomonadati; Pseudomonadota; Gammaproteobacteria; Enterobacterales; Enterobacteriaceae; Escherichia; Escherichia coli
Glycoside Hydrolases (GH) in 57 proteins; GlycosylTransferases (GT) in 41 proteins; Carbohydrate Esterases (CE) in 4 proteins; Carbohydrate-Binding Modules (CBM) in 8 proteins

GH1 (4): UMNK88_1954 [AEE56549.1]; UMNK88_3389 [AEE57931.1]; UMNK88_4530 [AEE59045.1]; UMNK88_3595 [AEE58132.1]
GH2 (3): UMNK88_2076 [AEE56668.1]; UMNK88_394 [AEE55041.1]; UMNK88_3830 [AEE58365.1]
GH3 (2): UMNK88_2675 [AEE57243.1]; UMNK88_1378 [AEE55990.1]
GH4 (4): UMNK88_2198 [AEE56788.1]; UMNK88_4983 [AEE59460.1]; UMNK88_4492 (fragment) [AEE59007.1]; UMNK88_4490 (fragment) [AEE59006.1]
GH8 (1): UMNK88_4311 (fragment) [AEE58830.1]
GH13 (4): UMNK88_4356 [AEE58874.1]; UMNK88_5186 (TreC) [AEE59653.1]; UMNK88_1645 [AEE56242.1]; UMNK88_2403 [AEE56988.1]
GH19 (2): UMNK88_3108 [AEE57666.1]; UMNK88_3304 [AEE57854.1]
GH23 (4): UMNK88_3212 [AEE57767.1]; UMNK88_3661 [AEE58198.1]; UMNK88_1507 [AEE56107.1]; UMNK88_5311 [AEE59774.1]
GH23+CBM50+CBM50 (1): UMNK88_218 [AEE54873.1]
GH24 (3): UMNK88_2003 [AEE56597.1]; UMNK88_915 [AEE55541.1]; UMNK88_1738 [AEE56335.1]
GH25 (1): UMNK88_2645 [AEE57215.1]
GH31 (2): UMNK88_4461 [AEE58979.1]; UMNK88_4711 [AEE59204.1]
GH32 (1): UMNK88_pK8847 (RafD) [AEE59831.1]
GH36 (1): UMNK88_pK8849 (RafA) [AEE59833.1]
GH37 (2): UMNK88_4297 [AEE58816.1]; UMNK88_1511 [AEE56111.1]
GH38 (1): UMNK88_768 [AEE55401.1]
GH63 (1): UMNK88_3834 [AEE58369.1]
GH65 (1): UMNK88_1653 [AEE56250.1]
GH73 (2): UMNK88_1349 (FlgJ) [AEE55961.1]; UMNK88_4355 [AEE58873.1]
GH77 (1): UMNK88_4184 (MalQ) [AEE58703.1]
GH102 (1): UMNK88_3498 [AEE58040.1]
GH103 (1): UMNK88_3373 (MltB) [AEE57915.1]
GH104 (2): UMNK88_296 [AEE54948.1]; UMNK88_2933 [AEE57497.1]
GH186 (2): UMNK88_1315 [AEE55927.1]; UMNK88_1823 [AEE56420.1]
GHnc (6): UMNK88_pIncI177 (PilT) [AEE59947.1]; UMNK88_pK8874 [AEE59858.1]; UMNK88_5023 [AEE59500.1]; UMNK88_pEnt71 [AEE60016.1]; pUMNK88_169 [ADM62710.1]; UMNK88_1367 [AEE55979.1]
GT1 (1): UMNK88_1247 [AEE55863.1]
GT2 (8): UMNK88_4313 (CelA) [AEE58832.1]; UMNK88_2600 [AEE57170.1]; UMNK88_2806 [AEE57371.1]; UMNK88_2604 [AEE57174.1]; UMNK88_411 [AEE55058.1]; UMNK88_1316 [AEE55928.1]; UMNK88_4401 [AEE58920.1]; UMNK88_2579 [AEE57149.1]
GT4 (6): UMNK88_2595 [AEE57165.1]; UMNK88_2578 [AEE57148.1]; UMNK88_2602 [AEE57172.1]; UMNK88_4415 [AEE58933.1]; UMNK88_2589 [AEE57159.1]; UMNK88_5220 (fragment) [AEE59686.1]
GT5 (1): UMNK88_4199 (GlgA) [AEE58718.1]
GT8 (3): UMNK88_4410 [AEE58928.1]; UMNK88_4413 [AEE58931.1]; UMNK88_4412 [AEE58930.1]
GT9 (3): UMNK88_4416 (RfaQ) [AEE58934.1]; UMNK88_4407 (RfaC) [AEE58925.1]; UMNK88_4406 (RfaF) [AEE58924.1]
GT19 (1): UMNK88_187 (LpxB) [AEE54849.1]
GT20 (1): UMNK88_2367 (OtsA) [AEE56955.1]
GT25 (1): UMNK88_4409 [AEE58927.1]
GT26 (1): UMNK88_4604 [AEE59109.1]
GT28 (1): UMNK88_90 (MurG) [AEE54756.1]
GT30 (1): UMNK88_4417 [AEE58935.1]
GT35 (2): UMNK88_4198 (GlgP) [AEE58717.1]; UMNK88_4185 (GlgP) [AEE58704.1]
GT51 (4): UMNK88_153 (MrcB) [AEE54816.1]; UMNK88_3169 (PbpC) [AEE57725.1]; UMNK88_3969 (MtgA) [AEE58499.1]; UMNK88_4162 [AEE58681.1]
GT56 (1): UMNK88_4602 [AEE59107.1]
GT83 (1): UMNK88_2809 [AEE57374.1]
GT119 (2): UMNK88_670 (RodA) [AEE55315.1]; UMNK88_89 (FtsW) [AEE54755.1]
GT120 (1): UMNK88_4603 [AEE59108.1]
GT121 (1): UMNK88_4408 [AEE58926.1]
GTnc (1): UMNK88_3300 [AEE57850.1]
CE8 (1): UMNK88_812 [AEE55438.1]
CE9 (2): UMNK88_712 (NagA) [AEE55347.1]; UMNK88_3894 (NagA) [AEE58427.1]
CE11 (1): UMNK88_96 (LpxC) [AEE54762.1]
CBM5+CBM5+CBM5+CBM5+CBM5+GH18 (1): UMNK88_4100 [AEE58619.1]
CBM34+GH13 (1): UMNK88_453 [AEE55100.1]
CBM48+GH13 (2): UMNK88_4201 (GlgX) [AEE58720.1]; UMNK88_4202 (GlgB) [AEE58721.1]
CBM50 (3): UMNK88_3333 [AEE57881.1]; UMNK88_3557 [AEE58094.1]; UMNK88_3416 [AEE57958.1]